EMBL GEMs Intrasporangium calvum DSM 43043: 4 hydroxyphenylacetate catabolism
Organism: Intrasporangium calvum DSM 43043
5 reactions and 2 genes.
The model file names no subsystems; reactions are grouped by the subsystem or pathway that their identifiers have in BiGG, VMH, KEGG or MetaCyc, so a group may be only a fragment of its pathway.

1. 4 hydroxyphenylacetate 3 monooxygenase FADH2 (4HOXPACMOF), EC 1.14.14.9
   Flavin adenine dinucleotide reduced + O2 + 4-Hydroxyphenylacetate => Flavin adenine dinucleotide oxidized + H2O + 3-4-Dihydroxyphenylacetate  (cytosol)
   Genes: WP_013492231.1

2. 3 4 dihydroxyphenylacetate 2 3 dioxygenase (DHPDO), EC 1.13.11.15
   O2 + 3-4-Dihydroxyphenylacetate => H+ + 2-Hydroxy-5-carboxymethylmuconate-Semialdehyde  (cytosol)

3. 4 carboxy 2 hydroxymuconate 6 semialdehyde dehydrogenase (CMCMSAD), EC 1.2.1.60
   H2O + Nicotinamide adenine dinucleotide + 2-Hydroxy-5-carboxymethylmuconate-Semialdehyde => 2 H+ + Nicotinamide adenine dinucleotide - reduced + 5-Carboxymethyl-2-hydroxymuconate  (cytosol)

4. 4 hydroxyphenylacetate 3 monooxygenase nadh (HPA3MO), EC 1.14.14.9
   H+ + Nicotinamide adenine dinucleotide - reduced + O2 + 4-Hydroxyphenylacetate => H2O + Nicotinamide adenine dinucleotide + 3-4-Dihydroxyphenylacetate  (cytosol)
   Genes: WP_013492231.1

5. 5 carboxy 2 oxohept 3 enedioate decarboxylation (OPTCCL)
   H+ + 5-Carboxy-2-oxohept-3-enedioate => CO2 + 2-Hydroxyhepta-2-4-dienedioate  (cytosol)
   Genes: WP_013493161.1

Genes: WP_013492231.1, WP_013493161.1